Glycosaminoglycan biosynthesis - chondroitin sulfate / dermatan sulfate - Pleurodeles waltl (Iberian ribbed newt)
KEGG pathway pwl00532
Organism: Pleurodeles waltl (Iberian ribbed newt) (Eukaryotes > Animals > Amphibians > Caudata)
Derived from the reference map by orthology, which does not show that the pathway is active here.
Class: Metabolism > Glycan biosynthesis and metabolism

[Glycosaminoglycan biosynthesis, linkage tetrasaccharide (module M00057, complete in this genome)]
Step 1: [Protein]-L-serine => (Xyl)1 (Ser)1. UDP-D-xylose + [Protein]-L-serine <=> UDP + G00154 (R05925, EC 2.4.2.26). Catalysed by protein xylosyltransferase: XYLT2 (138245969), XYLT1 (138261342).
Step 2: (Xyl)1 (Ser)1 => (Gal)1 (Xyl)1 (Ser)1. UDP-D-galactose + G00154 <=> UDP + G00155 (R05926, EC 2.4.1.133). Catalysed by xylosylprotein 4-beta-galactosyltransferase: B4GALT7 (138304430).
Step 3: (Gal)1 (Xyl)1 (Ser)1 => (Gal)2 (Xyl)1 (Ser)1. UDP-D-galactose + G00155 <=> UDP + G00156 (R05927, EC 2.4.1.134). Catalysed by galactosylxylosylprotein 3-beta-galactosyltransferase: B3GALT6 (138301054).
Step 4: (Gal)2 (Xyl)1 (Ser)1 => (Gal)2 (GlcA)1 (Xyl)1 (Ser)1. UDP-D-glucuronate + G00156 <=> UDP + G00157 (R05928, EC 2.4.1.135). Catalysed by galactosylgalactosylxylosylprotein 3-beta-glucuronosyltransferase 3: B3GAT3 (138259362).

[Glycosaminoglycan biosynthesis, chondroitin sulfate backbone (module M00058, complete in this genome)]
Step 1: (Gal)2 (GlcA)1 (Xyl)1 (Ser)1 => (Gal)2 (GalNAc)1 (GlcA)1 (Xyl)1 (Ser)1. UDP-N-acetyl-D-galactosamine + G00157 <=> UDP + G00158 (R05929, EC 2.4.1.174). Catalysed by chondroitin sulfate N-acetylgalactosaminyltransferase 1/2: 138283914, CSGALNACT2 (138300605).
Step 2: (Gal)2 (GalNAc)1 (GlcA)1 (Xyl)1 (Ser)1 => (Gal)2 (GalNAc)1 (GlcA)2 (Xyl)1 (Ser)1. UDP-D-glucuronate + G00158 <=> UDP + G00159 (R05931, EC 2.4.1.226). Catalysed by chondroitin polymerizing factor: CHPF (138286700); chondroitin sulfate synthase: CHSY1 (138284247), CHSY3 (138286897).
Step 3: (Gal)2 (GalNAc)1 (GlcA)2 (Xyl)1 (Ser)1 => (Gal)2 (GalNAc)2 (GlcA)2 (Xyl)1 (Ser)1. UDP-N-acetyl-D-galactosamine + G00159 <=> UDP + G00160 (R05932, EC 2.4.1.175). Catalysed by chondroitin polymerizing factor: CHPF; chondroitin sulfate synthase: CHSY1, CHSY3.

[Further reactions]
  Chondroitin <=> Dermatan (R04104, EC 5.1.3.19). Catalysed by chondroitin-glucuronate 5-epimerase: DSEL (138282392), 138282393, DSE (138295928).

[Other genes on the map]
  CHST11 (138287965): chondroitin 4-sulfotransferase 11 [K01017; EC 2.8.2.5]
  CHST3 (138300785): chondroitin 6-sulfotransferase 3 [K01020; EC 2.8.2.17]
  UST (138296250): dermatan/chondrotin sulfate uronyl 2-O-sulfotransferase UST [K03193; EC 2.8.2.-]
  138261200: chondroitin 4-sulfotransferase 12 [K04742; EC 2.8.2.5]
  138249999: carbohydrate sulfotransferase 7-like [K04743; EC 2.8.2.17]
  CHST13 (138258934): chondroitin 4-sulfotransferase 13 [K07779; EC 2.8.2.5]
  CHST14 (138260257): dermatan 4-sulfotransferase 1 [K08105; EC 2.8.2.35]
  CHST15 (138300167): (RefSeq) carbohydrate sulfotransferase 15 [K08106; EC 2.8.2.33]

[Modules complete in this genome]
  Glycosaminoglycan biosynthesis, linkage tetrasaccharide (M00057)
  Glycosaminoglycan biosynthesis, chondroitin sulfate backbone (M00058)
